Organism: Massilia oculi. Proteins placed by automatic annotation (unreviewed entries).

Member: cytochrome-c oxidase (EC 7.1.1.9). Genes: ctaD (DIR46_09250, A0A2S2DGY8), ctaD (DIR46_16710, A0A2S2DM27), ccoN (DIR46_23465, A0A2S2DNY7)
  4 Fe(II)-[cytochrome c] + O2 + 8 H(+)(in) = 4 Fe(III)-[cytochrome c] + 2 H2O + 4 H(+)(out) [RHEA:11436]
Other members. Genes: DIR46_19445 (A0A2S2DM00), ccoP (DIR46_23480, A0A2S2DNY2)

Pathway: oxidative phosphorylation (energy metabolism) in Massilia oculi.
